# Cell wall organisation > cell wall proteins > hydroxyproline-rich glycoprotein activities > extensin activities > extensin glycosylation

Organism: Micromonas commoda
Source: MapMan bin assignment (PLAZA 5.0)

Cell wall organisation > cell wall proteins > hydroxyproline-rich glycoprotein activities > extensin activities > extensin glycosylation > extensin serine O-alpha-galactosyltransferase (1):
- MCO03G447

Cell wall organisation > cell wall proteins > hydroxyproline-rich glycoprotein activities > extensin activities > extensin glycosylation > extensin beta-1,2-arabinosyltransferase (4):
- MCO11G608
- MCO09G484
- MCO14G449
- MCO14G429

Cell wall organisation > cell wall proteins > hydroxyproline-rich glycoprotein activities > extensin activities > extensin glycosylation > extensin beta-1,3-arabinofuranosyltransferase (XEG113) (2):
MCO04G331 MCO06G136

Identifier: 21.4.1.3.3
Parent bin: Cell wall organisation > cell wall proteins > hydroxyproline-rich glycoprotein activities > extensin activities
Child terms with annotated genes: Cell wall organisation > cell wall proteins > hydroxyproline-rich glycoprotein activities > extensin activities > extensin glycosylation > extensin serine O-alpha-galactosyltransferase (1); Cell wall organisation > cell wall proteins > hydroxyproline-rich glycoprotein activities > extensin activities > extensin glycosylation > extensin beta-1,2-arabinosyltransferase (4); Cell wall organisation > cell wall proteins > hydroxyproline-rich glycoprotein activities > extensin activities > extensin glycosylation > extensin beta-1,3-arabinofuranosyltransferase (XEG113) (2)
